Organism: Lacticaseibacillus thailandensis DSM 22698 = JCM 13996. Proteins placed by automatic annotation (unreviewed entries).

Sub-pathway: GMP from guanine
Step 1 of 1: hypoxanthine phosphoribosyltransferase (EC 2.4.2.8). Genes: FD19_GL001839 (A0A0R2C568)
  IMP + diphosphate = hypoxanthine + 5-phospho-alpha-D-ribose 1-diphosphate [RHEA:17973]
  GMP + diphosphate = guanine + 5-phospho-alpha-D-ribose 1-diphosphate [RHEA:25424]

Pathway: GMP biosynthesis via salvage pathway (purine metabolism) in Lacticaseibacillus thailandensis DSM 22698 = JCM 13996.
